A KEGG organism pathway
Organism: Kordia antarctica (Prokaryotes > Bacteria > Bacteroidota > Kordia)
Projected from a reference pathway through KEGG orthologs, so not all of it need apply to this organism.

## Reaction sequence 1
1. Phosphatidate => CDP-diacylglycerol. CTP + Phosphatidate <=> Diphosphate + CDP-diacylglycerol (R01799, EC 2.7.7.41). Catalysed by phosphatidate cytidylyltransferase: cdsA (IMCC3317_40180).
2. CDP-diacylglycerol => Phosphatidylserine. CDP-diacylglycerol + L-Serine <=> CMP + Phosphatidylserine (R01800, EC 2.7.8.8). Catalysed by CDP-diacylglycerol---serine O-phosphatidyltransferase: IMCC3317_05570.
3. Phosphatidylserine => Phosphatidylethanolamine. Phosphatidylserine <=> Phosphatidylethanolamine + CO2 (R02055, EC 4.1.1.65). Catalysed by phosphatidylserine decarboxylase: psd_1 (IMCC3317_31800), psd_2 (IMCC3317_40170), psd_3 (IMCC3317_45140).

## Further reactions
1,2-Diacyl-sn-glycerol => Phosphatidate. ATP + 1,2-Diacyl-sn-glycerol <=> ADP + Phosphatidate (R02240, EC 2.7.1.107). Catalysed by diacylglycerol kinase (ATP): dgkA (IMCC3317_45660).
Phosphatidylcholine => Choline phosphate + 1,2-Diacyl-sn-glycerol. Phosphatidylcholine + H2O <=> 1,2-Diacyl-sn-glycerol + Choline phosphate (R01312, EC 3.1.4.3). Catalysed by phospholipase C: plcN (IMCC3317_04680).
sn-Glycero-3-phosphocholine => sn-Glycerol 3-phosphate + Choline. sn-Glycero-3-phosphocholine + H2O <=> Choline + sn-Glycerol 3-phosphate (R01030, EC 3.1.4.46). Catalysed by glycerophosphoryl diester phosphodiesterase: ugpQ (IMCC3317_18070).
sn-Glycerol 3-phosphate <=> Glycerone phosphate. sn-Glycerol 3-phosphate + NAD+ <=> Glycerone phosphate + NADH + H+ (R00842, EC 1.1.1.94). Catalysed by glycerol-3-phosphate dehydrogenase (NAD(P)+): gpsA (IMCC3317_30720).
1-Acyl-sn-glycerol 3-phosphate => Phosphatidate. Phosphatidate + CoA <=> 1-Acyl-sn-glycerol 3-phosphate + Acyl-CoA (R02241, EC 2.3.1.51). Catalysed by 1-acyl-sn-glycerol-3-phosphate acyltransferase: plsC_1 (IMCC3317_26950), plsC_2 (IMCC3317_27770).
sn-Glycerol 3-phosphate <=> Glycerone phosphate. sn-Glycerol 3-phosphate + NADP+ <=> Glycerone phosphate + NADPH + H+ (R00844, EC 1.1.1.94). Catalysed by glycerol-3-phosphate dehydrogenase (NAD(P)+): gpsA.
Phosphatidylethanolamine => Ethanolamine phosphate + 1,2-Diacyl-sn-glycerol. Phosphatidylethanolamine + H2O <=> 1,2-Diacyl-sn-glycerol + Ethanolamine phosphate (R02052, EC 3.1.4.3). Catalysed by phospholipase C: plcN.
sn-Glycero-3-phosphoethanolamine => Ethanolamine + sn-Glycerol 3-phosphate. sn-Glycero-3-phosphoethanolamine + H2O <=> Ethanolamine + sn-Glycerol 3-phosphate (R01470, EC 3.1.4.46). Catalysed by glycerophosphoryl diester phosphodiesterase: ugpQ.
Phosphatidylglycerol => 1,2-Diacyl-sn-glycerol + 1,2-Diacyl-sn-glycerol. Phosphatidylglycerol + H2O <=> 1,2-Diacyl-sn-glycerol + sn-Glycerol 3-phosphate (R02027, EC 3.1.4.3). Catalysed by phospholipase C: plcN.
Phosphatidylglycerol => Cardiolipin. 2 Phosphatidylglycerol <=> Cardiolipin + Glycerol (R07390, EC 2.7.8.-). Catalysed by cardiolipin synthase A/B: clsB_1 (IMCC3317_19610), ywiE (IMCC3317_22360).

Name of this pathway: Glycerophospholipid metabolism - Kordia antarctica
KEGG pathway kan00564
Class: Metabolism > Lipid metabolism

## Modules complete in this genome
Phosphatidylethanolamine (PE) biosynthesis, PA => PS => PE (M00093)
